Organism: Brassica rapa
Source: PlantRegMap

Genes with the motif in their promoter (927):
LOC103841169 LOC103857384 LOC103829020 LOC103836326 LOC103869010 LOC103839937 LOC103844693 LOC103844024 LOC103842322 LOC103866066 LOC103855299 LOC103860975 LOC103837182 LOC103841936 LOC103852010 LOC103867625 LOC103863467 LOC103851934 LOC103859209 LOC103843493 LOC103854954 LOC103859617 LOC103870218 LOC103855225 LOC103829962
LOC103857559 LOC103831899 LOC103829715 LOC103864097 LOC103849438 LOC103872224 LOC103860503 LOC103873309 LOC103855158 LOC103871727 LOC103867773 LOC103872550 LOC103864472 LOC103835206 LOC103837682 LOC103858720 LOC103831678 LOC103856315 LOC103871829 LOC103850442 LOC103840304 LOC103867904 LOC103866624 LOC103828977 LOC103872566
LOC103866101 LOC103848465 LOC103835477 LOC103859299 LOC103873260 LOC103835478 LOC103841409 LOC103834662 LOC103866845 LOC103864579 LOC103868077 LOC103856616 LOC103871493 LOC103857449 LOC103858351 LOC103839525 LOC103839456 LOC103858132 LOC103840734 LOC103871966 LOC103841133 LOC103833002 LOC103846398 LOC103871343 LOC103870307
LOC103849638 LOC103868531 LOC103864449 LOC103832655 LOC103843556 LOC103841071 LOC103872374 LOC103853146 LOC103855738 LOC103852133 LOC103873217 LOC103852733 LOC103852224 LOC103856943 LOC103871873 LOC103832485 LOC103831240 LOC103841301 LOC103835115 LOC103840394 LOC103842085 LOC103833628 LOC103866495 LOC103828084 LOC103850316
LOC103862309 LOC103870636 LOC103829190 LOC103866137 LOC103855628 LOC103842500 LOC103837095 LOC103849104 LOC103851658 LOC103861282 LOC103830689 LOC103844449 LOC103849858 LOC103828394 LOC103865122 LOC103861434 LOC103849417 LOC103840750 LOC103854023 LOC103842351 LOC103867950 LOC103860026 LOC103854180 LOC103842251 LOC103867980
LOC103850297 LOC103866742 LOC103864602 LOC103827839 LOC103858368 LOC103867583 LOC103830052 LOC103836932 LOC103863356 LOC103855027 LOC103851516 LOC103874354 LOC103832587 LOC103849577 LOC103855644 LOC103843079 LOC103837829 LOC103854932 LOC103854503 LOC103860372 LOC103866720 LOC103858782 LOC103838012 LOC103860796 LOC103875133
LOC103857813 LOC103870683 LOC103831827 LOC103859301 LOC103854284 LOC103853941 LOC103853356 LOC103832528 LOC103840632 LOC103841937 LOC103837012 LOC103848475 LOC103840576 LOC103872042 LOC103833087 LOC103869499 LOC103831024 LOC103852559 LOC103867881 LOC103865281 LOC103852708 LOC103852804 TRNAS-AGA LOC103873492 LOC103870423
LOC103857952 LOC103864906 LOC103838271 LOC103858658 LOC103858437 LOC103846182 LOC103843554 LOC103843245 LOC103847101 LOC103830436 LOC103845070 LOC103857257 LOC103875106 LOC103864966 LOC103856576 LOC103874808 LOC103872823 LOC103847389 LOC103845659 LOC103832486 LOC103862893 LOC103829921 LOC103845517 LOC103871126 LOC103875000
LOC103858176 LOC103837250 LOC103837613 LOC103860478 LOC103837355 LOC103857525 LOC103847331 LOC103839514 LOC103841199 LOC103863379 LOC103862190 LOC103848606 TRNAS-GCU LOC103831614 LOC103861299 LOC103873253 LOC103853069 LOC103844785 LOC103854897 LOC103829112 LOC103846922 LOC103843962 LOC103850304 LOC103852631 LOC103841010
LOC103846646 LOC103859939 LOC103844111 LOC103853807 LOC103874136 LOC103843010 LOC103850750 LOC103833650 LOC103867989 LOC103829161 LOC103834502 LOC103848716 LOC103857326 LOC103838169 LOC103856149 LOC103866332 LOC103857815 LOC103860094 LOC103837914 LOC103856551 LOC103844089 LOC103844669 LOC103843785 LOC103859556 LOC103840664
LOC103845513 LOC103867059 LOC103843347 LOC103873667 LOC103855949 LOC103832123 LOC103834187 LOC103858741 LOC103868063 LOC103845921 LOC103838693 LOC103855272 LOC103841290 LOC103844388 LOC103838160 LOC103844193 LOC103830120 LOC103861314 LOC103844583 LOC103839358 LOC103847453 LOC103840430 LOC103845032 LOC103841868 LOC103862849
LOC103870024 LOC103859493 LOC103870827 LOC103854172 LOC103839648 LOC103843926 LOC103832267 LOC103855985 LOC103869710 LOC103830437 LOC103835036 LOC103840064 LOC103840303 LOC103859295 LOC103856479 LOC103875185 LOC103871770 LOC103851604 LOC103874195 LOC103837300 LOC103865123 LOC103853464 LOC103838873 LOC103843380 LOC103835114
LOC103833534 LOC103856674 LOC103861341 LOC103868354 LOC103868734 LOC103860368 LOC103861896 LOC103829909 LOC103866561 LOC103873129 LOC103830725 LOC103864258 LOC103831901 LOC103837812 LOC103844048 LOC103832924 LOC103857982 LOC103866138 LOC103853633 LOC103828930 LOC103836383 LOC103852483 LOC103857852 LOC103853185 LOC103860408
LOC103833627 LOC103827975 LOC103851530 LOC103842739 LOC103852887 LOC103835844 LOC103866753 LOC103858563 LOC103857811 LOC103873732 LOC103839173 LOC103846471 LOC103829244 LOC103837292 LOC103868405 LOC103870516 LOC103841704 LOC103843969 LOC103832153 LOC103842868 LOC103858824 LOC103859690 LOC103846927 LOC103835963 LOC103837917
LOC103847107 LOC103835331 LOC103837915 LOC103842789 LOC103862978 LOC103834275 LOC103867182 LOC103873582 LOC103874199 LOC103835408 LOC103865792 LOC103832229 LOC103836130 LOC103846143 LOC103866534 LOC103833313 LOC103851564 LOC103858773 LOC103853556 LOC103872348 LOC103865219 LOC103856808 LOC103873829 LOC103863886 LOC103831914
LOC103853078 LOC103844823 LOC103829021 LOC103858887 LOC103872813 LOC103856563 LOC103847574 LOC103863085 LOC103844208 LOC103858760 LOC103868722 LOC103850399 LOC103846271 LOC103859207 LOC103837734 LOC103832861 LOC103864830 LOC103867213 LOC103828900 LOC103842040 LOC103841967 LOC103866649 LOC103829983 LOC103850805 LOC103844694
LOC103861363 LOC103871392 LOC103842863 LOC103855464 LOC103838413 LOC103829946 LOC103847607 LOC103873945 LOC103840941 LOC103863665 LOC103855005 LOC103831910 TRNAK-CUU LOC103866625 LOC103842865 LOC103839960 LOC103871926 LOC103854320 LOC103843121 LOC103841175 LOC103830860 LOC103837122 LOC103857914 LOC103831333 LOC103848315
LOC103864004 LOC103827607 LOC103848881 LOC103850349 LOC103862536 LOC103866656 LOC103854381 LOC103860676 LOC103866773 LOC103869628 LOC103873204 LOC103853559 LOC103861667 LOC103861808 LOC103831806 LOC103864194 LOC103861807 LOC103843209 LOC103871255 LOC103841553 LOC103829818 LOC103858090 LOC103861435 LOC103841302 LOC103851963
LOC103874775 LOC103849824 LOC103838494 LOC103835159 LOC103838237 LOC103845532 LOC103844958 LOC103837659 LOC103843870 LOC103863289 LOC103830950 LOC103841679 LOC103840631 LOC103843466 LOC103858101 LOC103846549 LOC103831740 LOC103867395 LOC103857897 LOC103847455 LOC103873685 LOC103867464 LOC103866451 LOC103838823 LOC103832871
LOC103860563 LOC103831347 LOC103833480 LOC103837614 LOC103864256 LOC103851642 LOC103847805 LOC103867686 LOC103845227 LOC103839444 LOC103842969 LOC103837941 LOC103874556 LOC103858018 LOC103859774 LOC103859225 LOC103841408 LOC103835584 LOC103833543 LOC103850258 LOC103843761 LOC103870545 LOC103869153 LOC103857121 LOC103848964
LOC103838666 LOC103869563 LOC103860679 LOC103856575 LOC103842862 LOC103875362 LOC103829128 LOC103851975 LOC103874441 LOC103852198 LOC103835337 LOC103851041 LOC103830463 LOC103839976 LOC103859090 LOC103863413 LOC103840613 LOC103871617 LOC103827900 LOC103869513 LOC103835981 LOC103848856 LOC103866106 LOC103832494 LOC103846532
LOC103875032 LOC103861398 LOC103828592 LOC103827597 LOC103864792 LOC103855884 LOC103865713 LOC103841056 LOC103862773 LOC103850639 LOC103836207 LOC103864073 LOC103861647 LOC103840422 TRNAI-AAU LOC103834992 LOC103830243 LOC103853594 LOC103859210 LOC103837721 LOC103860512 LOC103846243 LOC103866102 LOC103829326 LOC103867820
LOC103839670 LOC103873120 LOC103846411 LOC103859822 LOC103857620 LOC103844460 LOC103842908 LOC103867230 LOC103830954 LOC103844032 LOC103841055 LOC103830053 LOC103842173 LOC103838022 LOC103858885 LOC103836015 LOC103864117 LOC103854028 LOC103829554 LOC103830477 LOC103836054 LOC103865759 LOC103856805 LOC103858903 LOC103870060
LOC103838532 LOC103829555 LOC103863880 LOC103831611 LOC103861046 LOC103852661 LOC103853361 LOC103833763 LOC103866989 LOC103873836 LOC103862170 LOC103866627 LOC103853220 LOC103855869 LOC103829505 LOC103830278 LOC103839918 LOC103851577 LOC103868427 LOC103858009 LOC103860142 LOC103842645 LOC103842978 LOC103850676 LOC103866918
LOC103863956 LOC103837798 LOC103849383 LOC103827603 LOC103862449 LOC103834508 LOC103841767 LOC103844160 LOC103829227 LOC103858860 LOC103852857 LOC103865862 LOC103857664 LOC103859298 LOC103827711 LOC103864793 LOC103842838 LOC103846160 LOC103840725 LOC103850908 LOC103829262 LOC103856052 LOC103857507 LOC103850294 LOC103829346
LOC103848419 LOC103854006 LOC103867876 LOC103865707 LOC103855312 LOC103850622 LOC103829377 LOC103837305 LOC103850121 LOC103866348 LOC103871251 LOC103860110 LOC103863165 LOC103850658 LOC103874283 LOC103859920 LOC103859548 LOC103874009 LOC103869251 LOC103863803 LOC103868771 TRNAG-UCC LOC103844552 LOC103852421 LOC103843416
LOC103873422 LOC103840639 LOC103873369 LOC103855024 LOC103838330 LOC103847460 LOC103856977 LOC103866317 LOC103831312 LOC103853782 LOC103830863 LOC103843462 LOC103840712 LOC103834091 LOC103850125 LOC103861968 LOC103838030 LOC103845660 LOC103855932 LOC103846736 LOC103829559 LOC103859555 LOC103844112 LOC103830612 LOC103847463
LOC103850794 LOC103838321 LOC103836389 LOC103873828 LOC103859877 LOC103860996 LOC103830104 LOC103851607 LOC103869374 LOC103834742 LOC103833121 LOC103853677 LOC103841680 LOC103860109 LOC103861304 LOC103839785 LOC103858321 LOC103870316 LOC103874975 LOC103855992 LOC103832857 LOC103851754 LOC103834629 LOC103849166 LOC103844592
LOC103833855 LOC103867536 LOC103838034 LOC103838331 LOC103845896 LOC103843559 LOC103838730 LOC103833294 LOC103874087 LOC103868106 LOC103865420 LOC103838316 LOC103874209 LOC103859060 LOC103846324 LOC103870018 LOC103857888 LOC103849903 LOC103863385 LOC103868642 LOC103857597 LOC103839517 LOC103870203 LOC103851032 LOC103847106
LOC103844981 LOC103843189 LOC103835279 LOC103851497 TRNAP-UGG LOC103837261 LOC103869910 LOC103863523 TRNAQ-CUG LOC103857656 LOC103852029 LOC103848755 LOC103859850 LOC103847213 LOC103849568 LOC103833598 LOC103865266 LOC103853836 LOC103835741 LOC103838571 LOC103843726 LOC103832144 LOC103865176 LOC103843310 LOC103863518
LOC103863031 LOC103850823 LOC103872480 LOC103854904 LOC103872714 LOC103832459 LOC103860137 LOC103859894 LOC103848735 LOC103856798 LOC103842198 LOC103834950 LOC103840112 LOC103860568 LOC103859674 TRNAP-CGG LOC103868473 LOC103837383 LOC103872035 LOC103855228 LOC103832434 LOC103873831 LOC103841653 LOC103829855 LOC103836021
LOC103849548 LOC103843046 LOC103831099 LOC103853008 LOC103869333 LOC103867498 LOC103867576 LOC103833506 LOC103860750 LOC103861025 LOC103829846 LOC103867491 LOC103865726 LOC103846522 LOC103847348 LOC103853020 LOC103857193 LOC103858862 LOC103843317 LOC103870262 TRNAE-CUC LOC103834456 LOC103837219 LOC103844854 LOC103830343
TRNAN-GUU LOC103859033 LOC103873385 LOC103860043 LOC103839608 LOC103874284 LOC103866902 LOC103870517 LOC103827994 LOC103832248 LOC103855558 LOC103860481 LOC103862457 LOC103839182 LOC103832725 LOC103859175 LOC103842377 LOC103840842 LOC103844168 LOC103859810 LOC103861482 LOC103844288 LOC103833256 LOC103857487 LOC103829871
LOC103833100 LOC103869532 LOC103828846 LOC103859431 LOC103860101 LOC103833932 LOC103839381 LOC103835663 LOC103834793 LOC103833952 LOC103869222 LOC103870261 LOC103861399 LOC103846877 LOC103840662 LOC103840638 LOC103873474 LOC103836587 LOC103871768 LOC103839351 LOC103863856 LOC103831187 LOC103870363 LOC103866191 LOC103849881
LOC103860987 LOC103843693 LOC103871235 LOC103863663 LOC103842740 LOC103841735 LOC103873118 LOC103874770 LOC103851293 LOC103863395 LOC103836451 LOC103840754 LOC103843689 LOC103838578 LOC103839504 LOC103874676 TRNAR-ACG LOC103852463 LOC103871229 LOC103861992 LOC103844158 LOC103852062 LOC103860330 LOC103861297 LOC103870738
LOC103853805 LOC103859549 LOC103872322 LOC103846518 LOC103836983 LOC103829058 LOC103843351 LOC103866736 LOC103827767 LOC103835528 TRNAP-AGG LOC103873370 LOC103837163 LOC103868144 LOC103839772 LOC103857596 LOC103854537 LOC103858611 LOC103856390 LOC103859200 LOC103869211 LOC103872451 LOC103841834 LOC103868158 LOC103848328
LOC103860909 LOC103849623 LOC103836423 LOC103832723 LOC103841489 LOC103856566 LOC103862689 LOC103862838 LOC103834278 LOC103830810 LOC103838107 LOC103837642 LOC103860131 LOC103856448 LOC103827898 LOC103867298 LOC103866314 LOC103846606 LOC103853103 LOC103859683 LOC103874239 LOC103856737 LOC103830823 LOC103849086 LOC103860424
LOC103865691 LOC103830561

Regulon: LOC103830052 targets
